(R)-mevalonate degradation in Leptolinea tardivitalis

Class: Metabolic intermediate metabolism. Proteins placed by automatic annotation (unreviewed entries).

Sub-pathway: (S)-3-hydroxy-3-methylglutaryl-CoA from (R)-mevalonate
Step 1 of 1: hydroxymethylglutaryl-CoA reductase (EC 1.1.1.88). Genes: ADM99_03855 (A0A0P6XEE4)
  (R)-mevalonate + 2 NAD(+) + CoA = (3S)-3-hydroxy-3-methylglutaryl-CoA + 2 NADH + 2 H(+) [RHEA:14833]
